SBML model, repository biomodels-net/path2models: Fc gamma R-mediated phagocytosis

Organism: Homo sapiens
Annotated as: KEGG hsa04666, GO:0006909

Model of “Fc gamma R-mediated phagocytosis” in “Homo sapiens (human)”
Phagocytosis plays an essential role in host-defense mechanisms through the uptake and destruction of infectious pathogens. Specialized cell types including macrophages, neutrophils, and monocytes take part in this process in higher organisms. After opsonization with antibodies (IgG), foreign extracellular materials are recognized by Fc gamma receptors. Cross-linking of Fc gamma receptors initiates a variety of signals mediated by tyrosine phosphorylation of multiple proteins, which lead through the actin cytoskeleton rearrangements and membrane remodeling to the formation of phagosomes. Nascent phagosomes undergo a process of maturation that involves fusion with lysosomes. The acquisition of lysosomal proteases and release of reactive oxygen species are crucial for digestion of engulfed materials in phagosomes.
Original Entry
KGML comment: “Creation date: Sep 2, 2010 10:52:58 +0900 (JST)”
KGML version was: 0.71

Compartments: Fc gamma R-mediated phagocytosis (size 1)

Species
- FCGR3A: symbol qual_FCGR3A; KEGG hsa:2214; GeneID 2214; OMIM:146740; Ensembl ENSG00000203747; UniProt P08637 FCGR3A; UniProt E9PG94; hgnc HGNC:3619. Original Kegg Entry Description for “FCGR3A, CD16, CD16A, FCG3, FCGR3, FCGRIII, FCR-10, FCRIII, FCRIIIA, IGFR3”: Fc fragment of IgG, low affinity IIIa, receptor (CD16a)
- FCGR2B: symbol qual_FCGR2B; KEGG hsa:2213; GeneID 2213; OMIM:604590; Ensembl ENSG00000072694; UniProt P31994 FCGR2B; hgnc HGNC:3618. Original Kegg Entry Description for “FCGR2B, CD32, CD32B, FCG2, FCGR2, IGFR2”: Fc fragment of IgG, low affinity IIb, receptor (CD32)
- FCGR2: symbol qual_FCGR2; KEGG hsa:2212; KEGG hsa:9103; GeneID 2212; GeneID 9103; OMIM:146790; OMIM:612169; Ensembl ENSG00000143226; Ensembl ENSG00000244682. Original Kegg Entry Description for “FCGR2A, CD32, CD32A, CDw32, FCG2, FCGR2, FCGR2A1, FcGR, IGFR2, MGC23887, MGC30032”: Fc fragment of IgG, low affinity IIa, receptor (CD32) Description for “FCGR2C, CD32, CD32C, CDW32, FCG2, FCRIIC, IGFR2”: Fc fragment of IgG, low affinity IIc, receptor for (CD32) (gene/pseudogene)
- FCGR1A: symbol qual_FCGR1A; KEGG hsa:2209; GeneID 2209; OMIM:146760; Ensembl ENSG00000150337; UniProt P12314 FCGR1A; hgnc HGNC:3613. Original Kegg Entry Description for “FCGR1A, CD64, CD64A, FCRI, FLJ18345, IGFR1”: Fc fragment of IgG, high affinity Ia, receptor (CD64)
- LYN: symbol qual_LYN; KEGG hsa:3055; KEGG hsa:4067; GeneID 3055; GeneID 4067; OMIM:142370; OMIM:165120; Ensembl ENSG00000101336; Ensembl ENSG00000254087. Original Kegg Entry Description for “HCK, JTK9”: hemopoietic cell kinase Description for “LYN, FLJ26625, JTK8”: v-yes-1 Yamaguchi sarcoma viral related oncogene homolog (EC:2.7.10.2)
- SYK: symbol qual_SYK; KEGG hsa:6850; GeneID 6850; OMIM:600085; Ensembl ENSG00000165025; UniProt P43405 SYK; UniProt A8K4G2; hgnc HGNC:11491; EC 2.7.10.2. Original Kegg Entry Description for “SYK, DKFZp313N1010, FLJ25043, FLJ37489”: spleen tyrosine kinase
- PTPRC: symbol qual_PTPRC; KEGG hsa:5788; GeneID 5788; OMIM:151460; Ensembl ENSG00000081237; UniProt P08575 PTPRC; UniProt Q0VAE8; hgnc HGNC:9666; EC 3.1.3.48. Original Kegg Entry Description for “PTPRC, B220, CD45, CD45R, GP180, L-CA, LCA, LY5, T200”: protein tyrosine phosphatase, receptor type, C (EC:3.1.3.48)
- PIK3: symbol qual_PIK3; KEGG hsa:23533; KEGG hsa:5290; KEGG hsa:5291; KEGG hsa:5293; KEGG hsa:5294; KEGG hsa:5295; KEGG hsa:5296; KEGG hsa:8503. Original Kegg Entry Description for “PIK3R5, F730038I15Rik, FLJ26116, FOAP-2, P101-PI3K, p101”: phosphoinositide-3-kinase, regulatory subunit 5 Description for “PIK3CA, MGC142161, MGC142163, PI3K, p110-alpha”: phosphoinositide-3-kinase, catalytic, alpha polypeptide Description for “PIK3CB, DKFZp779K1237, MGC133043, P110BETA, PI3K, PI3KBETA, PIK3C1”: phosphoinositide-3-kinase, catalytic, beta polypeptide (EC:2.7.1.153) Description for “PIK3CD, P110DELTA, PI3K, p110D”: phosphoinositide-3-kinase, catalytic, delta polypeptide (EC:2.7.1.153) Description for “PIK3CG, PI3CG, PI3K, PI3Kgamma, PIK3”: p
- INPP5D: symbol qual_INPP5D; KEGG hsa:3635; GeneID 3635; OMIM:601582; Ensembl ENSG00000168918; UniProt Q92835 INPP5D; hgnc HGNC:6079; EC 3.1.3.n1. Original Kegg Entry Description for “INPP5D, MGC104855, MGC142140, MGC142142, SHIP, SHIP1, SIP-145, hp51CN”: inositol polyphosphate-5-phosphatase, 145kDa (EC:3.1.3.n1)
- LAT: symbol qual_LAT; KEGG hsa:27040; GeneID 27040; OMIM:602354; Ensembl ENSG00000213658; UniProt O43561 LAT; UniProt B7WPI0 LAT; hgnc HGNC:18874. Original Kegg Entry Description for “LAT, LAT1, pp36”: linker for activation of T cells
- Phosphatidylinositol-3,4,5-trisphosphate: symbol qual_Phosphatidylinositol345trisphosphate; KEGG C05981; CHEBI:16618. Original Kegg Entry 1,2-Diacyl-sn-glycero-3-phospho-(1'-myo-inositol-3',4',5'-bisphosphate) All given names: Phosphatidylinositol-3,4,5-trisphosphate 1-Phosphatidyl-1D-myo-inositol 3,4,5-trisphosphate 1,2-Diacyl-sn-glycero-3-phospho-(1'-myo-inositol-3',4',5'-bisphosphate) Formula: C11H20O22P4R2
- PLCG: symbol qual_PLCG; KEGG hsa:5335; KEGG hsa:5336; GeneID 5335; GeneID 5336; OMIM:172420; OMIM:600220; Ensembl ENSG00000124181; Ensembl ENSG00000197943. Original Kegg Entry Description for “PLCG1, NCKAP3, PLC-II, PLC1, PLC148, PLCgamma1”: phospholipase C, gamma 1 (EC:3.1.4.11) Description for “PLCG2”: phospholipase C, gamma 2 (phosphatidylinositol-specific) (EC:3.1.4.11)
- Ins(1,4,5)P3: symbol qual_Ins145P3; KEGG C01245; CHEBI:16595. Original Kegg Entry Ins(1,4,5)P3 All given names: D-myo-Inositol 1,4,5-trisphosphate 1D-myo-Inositol 1,4,5-trisphosphate Inositol 1,4,5-trisphosphate Ins(1,4,5)P3 Formula: C6H15O15P3
- Diglyceride: symbol qual_Diglyceride; KEGG C00165; CHEBI:18035. Original Kegg Entry Diglyceride All given names: Diacylglycerol Diglyceride Formula: C5H6O5R2
- PRKC: symbol qual_PRKC; KEGG hsa:5580; KEGG hsa:5581; GeneID 5580; GeneID 5581; OMIM:176977; OMIM:176975; Ensembl ENSG00000163932; Ensembl ENSG00000171132. Original Kegg Entry Description for “PRKCD, MAY1, MGC49908, PKCD, nPKC-delta”: protein kinase C, delta Description for “PRKCE, MGC125656, MGC125657, PKCE, nPKC-epsilon”: protein kinase C, epsilon (EC:2.7.11.13)
- RAF1: symbol qual_RAF1; KEGG hsa:5894; GeneID 5894; OMIM:164760; Ensembl ENSG00000132155; UniProt P04049 RAF1; hgnc HGNC:9829; EC 2.7.11.1. Original Kegg Entry Description for “RAF1, CRAF, NS5, Raf-1, c-Raf”: v-raf-1 murine leukemia viral oncogene homolog 1
- MAP2K1: symbol qual_MAP2K1; KEGG hsa:5604; GeneID 5604; OMIM:176872; Ensembl ENSG00000169032; UniProt Q02750 MAP2K1; UniProt A4QPA9; hgnc HGNC:6840; EC 2.7.12.2. Original Kegg Entry Description for “MAP2K1, MAPKK1, MEK1, MKK1, PRKMK1”: mitogen-activated protein kinase kinase 1 (EC:2.7.12.2)
- MAPK: symbol qual_MAPK; KEGG hsa:5594; KEGG hsa:5595; GeneID 5594; GeneID 5595; OMIM:176948; OMIM:601795; Ensembl ENSG00000100030; Ensembl ENSG00000102882. Original Kegg Entry Description for “MAPK1, ERK, ERK2, ERT1, MAPK2, P42MAPK, PRKM1, PRKM2, p38, p40, p41, p41mapk”: mitogen-activated protein kinase 1 Description for “MAPK3, ERK-1, ERK1, ERT2, HS44KDAP, HUMKER1A, MGC20180, P44ERK1, P44MAPK, PRKM3, p44-ERK1, p44-MAPK”: mitogen-activated protein kinase 3
- PLA2G4: symbol qual_PLA2G4; KEGG hsa:100137049; KEGG hsa:123745; KEGG hsa:255189; KEGG hsa:283748; KEGG hsa:5321; GeneID 100137049; GeneID 123745; GeneID 255189. Original Kegg Entry Description for “PLA2G4B, DKFZp686N12131, FLJ17693, FLJ42498, FLJ53173, HsT16992, cPLA2-beta”: phospholipase A2, group IVB (cytosolic) (EC:3.1.1.4) Description for “PLA2G4E, FLJ45651, MGC126633, MGC126661”: phospholipase A2, group IVE (EC:3.1.1.4) Description for “PLA2G4F, DKFZp666G192, DKFZp781B229, PLA2G4FZ”: phospholipase A2, group IVF (EC:3.1.1.4) Description for “PLA2G4D, cPLA2delta”: phospholipase A2, group IVD (cytosolic) (EC:3.1.1.4) Description for “PLA2G4A, MGC126350, PLA2G4, cPLA2-alpha”: phospholipase A2, group IVA (cytosolic, calcium-dependent) (EC:3.1.1.5 3.1.
- Ca2+: symbol qual_Ca2; KEGG C00076; CHEBI:29108. Original Kegg Entry Calcium ion All given names: Calcium cation Ca2+ Calcium(2+) Calcium ion Formula: Ca
- AKT: symbol qual_AKT; KEGG hsa:10000; KEGG hsa:207; KEGG hsa:208; GeneID 10000; GeneID 207; GeneID 208; OMIM:611223; OMIM:164730. Original Kegg Entry Description for “AKT3, DKFZp434N0250, PKB-GAMMA, PKBG, PRKBG, RAC-PK-gamma, RAC-gamma, STK-2”: v-akt murine thymoma viral oncogene homolog 3 (protein kinase B, gamma) (EC:2.7.11.1) Description for “AKT1, AKT, MGC99656, PKB, PKB-ALPHA, PRKBA, RAC, RAC-ALPHA”: v-akt murine thymoma viral oncogene homolog 1 Description for “AKT2, PKBB, PKBBETA, PRKBB, RAC-BETA”: v-akt murine thymoma viral oncogene homolog 2
- RPS6KB: symbol qual_RPS6KB; KEGG hsa:6198; KEGG hsa:6199; GeneID 6198; GeneID 6199; OMIM:608938; OMIM:608939; Ensembl ENSG00000108443; Ensembl ENSG00000175634. Original Kegg Entry Description for “RPS6KB1, PS6K, S6K, S6K1, STK14A, p70(S6K)-alpha, p70-S6K, p70-alpha”: ribosomal protein S6 kinase, 70kDa, polypeptide 1 (EC:2.7.11.1) Description for “RPS6KB2, KLS, P70-beta, P70-beta-1, P70-beta-2, S6K-beta2, S6K2, SRK, STK14B, p70(S6K)-beta, p70S6Kb”: ribosomal protein S6 kinase, 70kDa, polypeptide 2 (EC:2.7.11.1)
- VAV: symbol qual_VAV; KEGG hsa:10451; KEGG hsa:7409; KEGG hsa:7410; GeneID 10451; GeneID 7409; GeneID 7410; OMIM:605541; OMIM:164875. Original Kegg Entry Description for “VAV3, FLJ40431”: vav 3 guanine nucleotide exchange factor Description for “VAV1, VAV”: vav 1 guanine nucleotide exchange factor Description for “VAV2, VAV-2”: vav 2 guanine nucleotide exchange factor
- RAC: symbol qual_RAC; KEGG hsa:5879; KEGG hsa:5880; GeneID 5879; GeneID 5880; OMIM:602048; OMIM:602049; Ensembl ENSG00000136238; Ensembl ENSG00000128340. Original Kegg Entry Description for “RAC1, MGC111543, Rac-1, TC-25, p21-Rac1”: ras-related C3 botulinum toxin substrate 1 (rho family, small GTP binding protein Rac1) Description for “RAC2, EN-7, Gx, HSPC022”: ras-related C3 botulinum toxin substrate 2 (rho family, small GTP binding protein Rac2)
- WASF: symbol qual_WASF; KEGG hsa:10163; KEGG hsa:10810; KEGG hsa:8936; GeneID 10163; GeneID 10810; GeneID 8936; OMIM:605875; OMIM:605068. Original Kegg Entry Description for “WASF2, SCAR2, WASF4, WAVE2, dJ393P12.2”: WAS protein family, member 2 Description for “WASF3, Brush-1, KIAA0900, SCAR3, WAVE3”: WAS protein family, member 3 Description for “WASF1, FLJ31482, KIAA0269, SCAR1, WAVE, WAVE1”: WAS protein family, member 1
- ARPC: symbol qual_ARPC; KEGG hsa:10092; KEGG hsa:10093; KEGG hsa:10094; KEGG hsa:10095; KEGG hsa:10109; KEGG hsa:10552; KEGG hsa:653888; KEGG hsa:81873. Original Kegg Entry Description for “ARPC5, ARC16, MGC88523, dJ127C7.3, p16-Arc”: actin related protein 2/3 complex, subunit 5, 16kDa Description for “ARPC4, ARC20, MGC13544, P20-ARC”: actin related protein 2/3 complex, subunit 4, 20kDa Description for “ARPC3, ARC21, p21-Arc”: actin related protein 2/3 complex, subunit 3, 21kDa Description for “ARPC1B, ARC41, p40-ARC, p41-ARC”: actin related protein 2/3 complex, subunit 1B, 41kDa Description for “ARPC2, ARC34, PNAS-139, p34-Arc”: actin related protein 2/3 complex, subunit 2, 34kDa Description for “ARPC1A, Arc40, SOP2Hs, SOP2L”: actin related p
- CDC42: symbol qual_CDC42; KEGG hsa:998; GeneID 998; OMIM:116952; Ensembl ENSG00000070831; UniProt P60953 CDC42; hgnc HGNC:1736. Original Kegg Entry Description for “CDC42, CDC42Hs, G25K”: cell division cycle 42 (GTP binding protein, 25kDa)
- WAS: symbol qual_WAS; KEGG hsa:7454; KEGG hsa:8976; GeneID 7454; GeneID 8976; OMIM:300392; OMIM:605056; Ensembl ENSG00000015285; Ensembl ENSG00000106299. Original Kegg Entry Description for “WAS, IMD2, SCNX, THC, THC1, WASP”: Wiskott-Aldrich syndrome (eczema-thrombocytopenia) Description for “WASL, DKFZp779G0847, MGC48327, N-WASP, NWASP”: Wiskott-Aldrich syndrome-like
- Phosphatidylinositol-4,5-bisphosphate: symbol qual_Phosphatidylinositol45bisphosphate; KEGG C04637; CHEBI:18348. Original Kegg Entry 1,2-Diacyl-sn-glycero-3-phospho-(1'-myo-inositol-4',5'-bisphosphate) All given names: 1-Phosphatidyl-D-myo-inositol 4,5-bisphosphate 1-Phosphatidyl-1D-myo-inositol 4,5-bisphosphate Phosphatidyl-myo-inositol 4,5-bisphosphate Phosphatidylinositol-4,5-bisphosphate 1,2-Diacyl-sn-glycero-3-phospho-(1'-myo-inositol-4',5'-bisphosphate) Formula: C11H19O19P3R2
- DOCK2: symbol qual_DOCK2; KEGG hsa:1794; GeneID 1794; OMIM:603122; Ensembl ENSG00000134516; UniProt Q92608 DOCK2; UniProt Q5XG91; hgnc HGNC:2988. Original Kegg Entry Description for “DOCK2, FLJ46592, KIAA0209”: dedicator of cytokinesis 2
- CRK: symbol qual_CRK; KEGG hsa:1398; KEGG hsa:1399; GeneID 1398; GeneID 1399; OMIM:164762; OMIM:602007; Ensembl ENSG00000167193; Ensembl ENSG00000099942. Original Kegg Entry Description for “CRK, CRKII”: v-crk sarcoma virus CT10 oncogene homolog (avian) Description for “CRKL”: v-crk sarcoma virus CT10 oncogene homolog (avian)-like
- Phosphatidate: symbol qual_Phosphatidate; KEGG C00416; CHEBI:16337. Original Kegg Entry 3-sn-Phosphatidate All given names: Phosphatidate Phosphatidic acid 1,2-Diacyl-sn-glycerol 3-phosphate 3-sn-Phosphatidate Formula: C5H7O8PR2
- PLD: symbol qual_PLD; KEGG hsa:5337; KEGG hsa:5338; GeneID 5337; GeneID 5338; OMIM:602382; OMIM:602384; Ensembl ENSG00000075651; Ensembl ENSG00000129219. Original Kegg Entry Description for “PLD1”: phospholipase D1, phosphatidylcholine-specific (EC:3.1.4.4) Description for “PLD2”: phospholipase D2 (EC:3.1.4.4)
- PAK1: symbol qual_PAK1; KEGG hsa:5058; GeneID 5058; OMIM:602590; Ensembl ENSG00000149269; UniProt Q13153 PAK1; hgnc HGNC:8590; EC 2.7.11.1. Original Kegg Entry Description for “PAK1, MGC130000, MGC130001, PAKalpha”: p21 protein (Cdc42/Rac)-activated kinase 1 (EC:2.7.11.1)
- VASP: symbol qual_VASP; KEGG hsa:7408; GeneID 7408; OMIM:601703; Ensembl ENSG00000125753; UniProt P50552 VASP; hgnc HGNC:12652. Original Kegg Entry Description for “VASP”: vasodilator-stimulated phosphoprotein
- LIMK: symbol qual_LIMK; KEGG hsa:3984; KEGG hsa:3985; GeneID 3984; GeneID 3985; OMIM:601329; OMIM:601988; Ensembl ENSG00000106683; Ensembl ENSG00000182541. Original Kegg Entry Description for “LIMK1, LIMK, LIMK-1”: LIM domain kinase 1 (EC:2.7.11.1) Description for “LIMK2”: LIM domain kinase 2 (EC:2.7.11.1)
- CFL: symbol qual_CFL; KEGG hsa:1072; KEGG hsa:1073; GeneID 1072; GeneID 1073; OMIM:601442; OMIM:601443; Ensembl ENSG00000172757; Ensembl ENSG00000165410. Original Kegg Entry Description for “CFL1, CFL”: cofilin 1 (non-muscle) Description for “CFL2, NEM7”: cofilin 2 (muscle)
- ASAP: symbol qual_ASAP; KEGG hsa:50807; KEGG hsa:55616; KEGG hsa:8853; GeneID 50807; GeneID 55616; GeneID 8853; OMIM:605953; OMIM:603817. Original Kegg Entry Description for “ASAP1, AMAP1, CENTB4, DDEF1, KIAA1249, PAG2, PAP, ZG14P”: ArfGAP with SH3 domain, ankyrin repeat and PH domain 1 Description for “ASAP3, ACAP4, CENTB6, DDEFL1, FLJ20199, UPLC1”: ArfGAP with SH3 domain, ankyrin repeat and PH domain 3 Description for “ASAP2, AMAP2, CENTB3, DDEF2, FLJ42910, KIAA0400, PAG3, PAP, Pap-alpha, SHAG1”: ArfGAP with SH3 domain, ankyrin repeat and PH domain 2
- PLA2G6: symbol qual_PLA2G6; KEGG hsa:8398; GeneID 8398; OMIM:603604; Ensembl ENSG00000184381; UniProt O60733 PLA2G6; UniProt A8K460; hgnc HGNC:9039; EC 3.1.1.4. Original Kegg Entry Description for “PLA2G6, CaI-PLA2, GVI, INAD1, IPLA2-VIA, NBIA2A, NBIA2B, PARK14, PLA2, PNPLA9, iPLA2”: phospholipase A2, group VI (cytosolic, calcium-independent)
- MARCKS: symbol qual_MARCKS; KEGG hsa:4082; KEGG hsa:65108; GeneID 4082; GeneID 65108; OMIM:177061; OMIM:602940; Ensembl ENSG00000155130; Ensembl ENSG00000175130. Original Kegg Entry Description for “MARCKS, 80K-L, FLJ14368, FLJ90045, MACS, PKCSL, PRKCSL”: myristoylated alanine-rich protein kinase C substrate Description for “MARCKSL1, F52, MACMARCKS, MLP, MLP1, MRP”: MARCKS-like 1
- MYO10: symbol qual_MYO10; KEGG hsa:4651; GeneID 4651; OMIM:601481; Ensembl ENSG00000145555; UniProt Q9HD67 MYO10; hgnc HGNC:7593. Original Kegg Entry Description for “MYO10, FLJ10639, FLJ21066, FLJ22268, FLJ43256, KIAA0799, MGC131988”: myosin X
- Sphingosine 1-phosphate: symbol qual_Sphingosine_1phosphate; KEGG C06124; CHEBI:37550. Original Kegg Entry Sphing-4-enine 1-phosphate All given names: Sphingosine 1-phosphate Sphing-4-enine 1-phosphate Formula: C18H38NO5P
- GSN: symbol qual_GSN; KEGG hsa:2934; KEGG hsa:85477; GeneID 2934; GeneID 85477; OMIM:137350; OMIM:613416; Ensembl ENSG00000148180; Ensembl ENSG00000006747. Original Kegg Entry Description for “GSN, ADF, AGEL, DKFZp313L0718”: gelsolin Description for “SCIN, KIAA1905”: scinderin
- PIP5K1: symbol qual_PIP5K1; KEGG hsa:23396; KEGG hsa:8394; KEGG hsa:8395; GeneID 23396; GeneID 8394; GeneID 8395; OMIM:606102; OMIM:603275. Original Kegg Entry Description for “PIP5K1C, KIAA0589, LCCS3, PIP5K-GAMMA, PIP5Kgamma, PIPKIg_v4”: phosphatidylinositol-4-phosphate 5-kinase, type I, gamma (EC:2.7.1.68) Description for “PIP5K1A”: phosphatidylinositol-4-phosphate 5-kinase, type I, alpha (EC:2.7.1.68) Description for “PIP5K1B, MSS4, STM7”: phosphatidylinositol-4-phosphate 5-kinase, type I, beta (EC:2.7.1.68)
- PPAP2: symbol qual_PPAP2; KEGG hsa:8611; KEGG hsa:8612; KEGG hsa:8613; GeneID 8611; GeneID 8612; GeneID 8613; OMIM:607124; OMIM:607126. Original Kegg Entry Description for “PPAP2A, LLP1a, LPP1, PAP-2a, PAP2, PAP2a2, PAP2alpha2, PAPalpha1”: phosphatidic acid phosphatase type 2A (EC:3.1.3.4) Description for “PPAP2C, LPP2, PAP-2c, PAP2-g”: phosphatidic acid phosphatase type 2C (EC:3.1.3.4) Description for “PPAP2B, Dri42, LPP3, MGC15306, PAP2B, VCIP”: phosphatidic acid phosphatase type 2B (EC:3.1.3.4)
- GAB2: symbol qual_GAB2; KEGG hsa:9846; GeneID 9846; OMIM:606203; Ensembl ENSG00000033327; UniProt Q9UQC2 GAB2; hgnc HGNC:14458. Original Kegg Entry Description for “GAB2, KIAA0571”: GRB2-associated binding protein 2
- ARF6: symbol qual_ARF6; KEGG hsa:382; GeneID 382; OMIM:600464; Ensembl ENSG00000165527; UniProt P62330 ARF6; UniProt Q6FGZ2 ARF6; hgnc HGNC:659. Original Kegg Entry Description for “ARF6, DKFZp564M0264”: ADP-ribosylation factor 6
- DNM: symbol qual_DNM; KEGG hsa:10059; KEGG hsa:1759; KEGG hsa:1785; KEGG hsa:26052; GeneID 10059; GeneID 1759; GeneID 1785; GeneID 26052. Original Kegg Entry Description for “DNM1L, DLP1, DRP1, DVLP, DYMPLE, DYNIV-11, FLJ41912, HDYNIV, VPS1”: dynamin 1-like (EC:3.6.5.5) Description for “DNM1, DNM”: dynamin 1 (EC:3.6.5.5) Description for “DNM2, CMT2M, CMTDI1, CMTDIB, DI-CMTB, DYN2, DYNII”: dynamin 2 (EC:3.6.5.5) Description for “DNM3, KIAA0820, MGC70433”: dynamin 3 (EC:3.6.5.5)
- NCF1: symbol qual_NCF1; KEGG hsa:653361; GeneID 653361; OMIM:608512; Ensembl ENSG00000158517; UniProt P14598 NCF1; hgnc HGNC:7660. Original Kegg Entry Description for “NCF1, FLJ79451, NCF1A, NOXO2, SH3PXD1A, p47phox”: neutrophil cytosolic factor 1
- AMPH: symbol qual_AMPH; KEGG hsa:273; GeneID 273; OMIM:600418; Ensembl ENSG00000078053; UniProt P49418 AMPH; hgnc HGNC:471. Original Kegg Entry Description for “AMPH, AMPH1”: amphiphysin
- Regulation of actin cytoskeleton: symbol qual_Regulation_of_actin_cytoskeleton; KEGG hsa04810; GO:0030036. Original Kegg Entry Regulation of actin cytoskeleton - Homo sapiens (human)
- Calcium signaling pathway: symbol qual_Calcium_signaling_pathway; KEGG hsa04020; GO:0019722. Original Kegg Entry Calcium signaling pathway - Homo sapiens (human)
- Endocytosis: symbol qual_Endocytosis; KEGG hsa04144; GO:0006897. Original Kegg Entry Endocytosis - Homo sapiens (human)
- SPHK: symbol qual_SPHK; KEGG hsa:56848; KEGG hsa:8877; GeneID 56848; GeneID 8877; OMIM:607092; OMIM:603730; Ensembl ENSG00000063176; Ensembl ENSG00000176170. Original Kegg Entry Description for “SPHK2, SK_2, SK-2, SPK_2, SPK-2”: sphingosine kinase 2 (EC:2.7.1.91) Description for “SPHK1, SPHK”: sphingosine kinase 1 (EC:2.7.1.91)
- Arachidonate: symbol qual_Arachidonate; KEGG C00219; CHEBI:15843. Original Kegg Entry cis-5,8,11,14-Eicosatetraenoic acid All given names: (5Z,8Z,11Z,14Z)-Icosatetraenoic acid Arachidonate Arachidonic acid cis-5,8,11,14-Eicosatetraenoic acid Formula: C20H32O2
- Lysosome: symbol qual_Lysosome; KEGG hsa04142; GO:0005764. Original Kegg Entry Lysosome - Homo sapiens (human)
- PRKC: symbol qual_PRKC_1; KEGG hsa:5578; KEGG hsa:5579; KEGG hsa:5582; GeneID 5578; GeneID 5579; GeneID 5582; OMIM:176960; OMIM:176970. Original Kegg Entry Description for “PRKCA, AAG6, MGC129900, MGC129901, PKC-alpha, PKCA, PRKACA”: protein kinase C, alpha Description for “PRKCB, MGC41878, PKC-beta, PKCB, PRKCB1, PRKCB2”: protein kinase C, beta Description for “PRKCG, MGC57564, PKC-gamma, PKCC, PKCG, SCA14”: protein kinase C, gamma (EC:2.7.11.13)
- undefined: symbol qual_undefined; KEGG hsa:7454; KEGG hsa:8976; KEGG hsa:7408. Original Kegg Entry This species is a group, consisting of 2 components: WAS VASP

Logical rules
- FCGR1A: 
   inputs: LYN (activates)
- FCGR2: 
   inputs: LYN (activates)
- FCGR3A: 
   inputs: LYN (activates)
- SYK: 
   inputs: FCGR1A (regulates)
- SYK: 
   inputs: FCGR2 (regulates)
- SYK: 
   inputs: FCGR3A (regulates)
- LYN: 
   inputs: PTPRC (activates)
- PIK3: 
   inputs: SYK (activates)
- AKT: 
   inputs: PIK3 (activates)
- RPS6KB: 
   inputs: AKT (activates)
- PLCG: 
   inputs: PIK3 (activates)
- PLCG: 
   inputs: Phosphatidylinositol-3,4,5-trisphosphate (regulates)
- PRKC (qual_PRKC): 
   inputs: PLCG (activates)
- MARCKS: 
   inputs: PRKC (qual_PRKC) (inhibits)
- RAF1: 
   inputs: PRKC (qual_PRKC) (activates)
- MAP2K1: 
   inputs: RAF1 (activates)
- MAPK: 
   inputs: MAP2K1 (activates)
- PLA2G4: 
   inputs: MAPK (activates)
- PLA2G6: 
   inputs: PRKC (qual_PRKC) (activates)
- Ins(1,4,5)P3: 
   inputs: PLCG (activates)
- PRKC (qual_PRKC_1): 
   inputs: Ca2+ (activates)
- PLA2G6: 
   inputs: PRKC (qual_PRKC_1) (activates)
- NCF1: 
   inputs: PRKC (qual_PRKC_1) (activates)
- GSN: 
   inputs: Ca2+ (activates)
- PLD: 
   inputs: Phosphatidylinositol-3,4,5-trisphosphate (activates)
- PPAP2: 
   inputs: PLD (activates)
- Diglyceride: 
   inputs: PPAP2 (activates)
- SPHK: 
   inputs: PLD (activates)
- Sphingosine 1-phosphate: 
   inputs: SPHK (activates)
- PIP5K1: 
   inputs: Phosphatidate (activates)
- ARPC: 
   inputs: WAS (activates)
- undefined: 
   inputs: CDC42 (activates)
- RAC: 
   inputs: VAV (activates)
- ARPC: 
   inputs: WASF (activates)
- PIP5K1: 
   inputs: RAC (activates)
- PAK1: 
   inputs: RAC (activates)
- LIMK: 
   inputs: PAK1 (activates)
- CFL: 
   inputs: LIMK (inhibits)
- ARF6: 
   inputs: ASAP (activates)
- RAC: 
   inputs: DOCK2 (activates)
- PLD: 
   inputs: ARF6 (activates)
- PIP5K1: 
   inputs: ARF6 (activates)
- GAB2: 
   inputs: LYN (activates)
- PIK3: 
   inputs: GAB2 (regulates)
- PIK3: 
   inputs: LAT (regulates)
- undefined: 
   inputs: PIK3 (activates)
- MYO10: 
   inputs: Phosphatidylinositol-3,4,5-trisphosphate (activates)
- INPP5D: 
   inputs: FCGR2B (regulates)
- PLD: 
   inputs: SYK (activates)
- ARF6: 
   inputs: SYK (activates)
- VAV: 
   inputs: SYK (activates)
- CDC42: 
   inputs: VAV (activates)
- WASF: 
   inputs: RAC (activates)
- ARF6: 
   inputs: RAC (activates)
- GSN: 
   inputs: Phosphatidylinositol-4,5-bisphosphate (regulates)
- CRK: 
   inputs: FCGR1A (regulates)
- CRK: 
   inputs: FCGR2 (regulates)
- CRK: 
   inputs: FCGR3A (regulates)
- PLCG: 
   inputs: SYK (activates)
- WAS: 
   inputs: PIP5K1 (activates)
- DOCK2: 
   inputs: CRK (activates)